Pathway: Aminobenzoate degradation - Aeromicrobium wangtongii
KEGG pathway awn00627
Organism: Aeromicrobium wangtongii (Prokaryotes > Bacteria > Actinomycetota > Aeromicrobium)
The steps and any description are KEGG's general ones. This genome's genes are matched to them by orthology.
Class: Metabolism > Xenobiotics biodegradation and metabolism

## Reactions
- Benzoyl phosphate => Benzoate. Benzoyl phosphate + H2O <=> Benzoate + Orthophosphate (R01421, EC 3.6.1.7). Catalysed by acylphosphatase: NQV15_05830.
- Crotonoyl-CoA => (S)-3-Hydroxybutanoyl-CoA. (S)-3-Hydroxybutanoyl-CoA <=> Crotonoyl-CoA + H2O (R03026, EC 4.2.1.17). Catalysed by enoyl-CoA hydratase: NQV15_00260, NQV15_12965.
- Benzonitrile => Benzoate. Benzonitrile + 2 H2O <=> Benzoate + Ammonia (R05591, EC 3.5.5.1). Catalysed by nitrilase: NQV15_09355.
- Benzamide => Benzoate. Benzamide + H2O <=> Benzoate + Ammonia (R05590, EC 3.5.1.4). Catalysed by amidase: NQV15_03240, NQV15_03350, NQV15_06050, NQV15_15485, NQV15_16995.
